Organism: Planococcus plakortidis. Proteins placed by automatic annotation (unreviewed entries).

Sub-pathway: L-ornithine and urea from L-arginine
Step 1 of 1: arginase (EC 3.5.3.1). Genes: BBI15_12565 (A0A1C7EC01)
  L-arginine + H2O = urea + L-ornithine [RHEA:20569]

Pathway: urea cycle (nitrogen metabolism) in Planococcus plakortidis.
